L-lysine biosynthesis via DAP pathway in Stenotrophomonas ginsengisoli

Class: Amino-acid biosynthesis. Proteins placed by automatic annotation (unreviewed entries).

Sub-pathway: (S)-tetrahydrodipicolinate from L-aspartate
Step 1 of 4: aspartate kinase (EC 2.7.2.4); homoserine dehydrogenase (EC 1.1.1.3). Genes: ABB30_14300 (A0A0R0CX52)
  L-aspartate + ATP = 4-phospho-L-aspartate + ADP [RHEA:23776]
  L-homoserine + NADP(+) = L-aspartate 4-semialdehyde + NADPH + H(+) [RHEA:15761]
  L-homoserine + NAD(+) = L-aspartate 4-semialdehyde + NADH + H(+) [RHEA:15757]
Step 2 of 4: aspartate-semialdehyde dehydrogenase (EC 1.2.1.11). Genes: asd (ABB30_11750, A0A0R0DB45)
  L-aspartate 4-semialdehyde + phosphate + NADP(+) = 4-phospho-L-aspartate + NADPH + H(+) [RHEA:24284]
Step 3 of 4: 4-hydroxy-tetrahydrodipicolinate synthase (EC 4.3.3.7). Genes: dapA (ABB30_06140, A0A0R0D6Q9)
  L-aspartate 4-semialdehyde + pyruvate = (2S,4S)-4-hydroxy-2,3,4,5-tetrahydrodipicolinate + H2O + H(+) [RHEA:34171]
Step 4 of 4: 4-hydroxy-tetrahydrodipicolinate reductase (EC 1.17.1.8). Genes: dapB (ABB30_02825, A0A0R0DBE3)
  (S)-2,3,4,5-tetrahydrodipicolinate + NAD(+) + H2O = (2S,4S)-4-hydroxy-2,3,4,5-tetrahydrodipicolinate + NADH + H(+) [RHEA:35323]
  (S)-2,3,4,5-tetrahydrodipicolinate + NADP(+) + H2O = (2S,4S)-4-hydroxy-2,3,4,5-tetrahydrodipicolinate + NADPH + H(+) [RHEA:35331]

Sub-pathway: LL-2,6-diaminopimelate from (S)-tetrahydrodipicolinate (succinylase route)
Step 1 of 3: 2,3,4,5-tetrahydropyridine-2,6-dicarboxylate N-succinyltransferase (EC 2.3.1.117). Genes: dapD (ABB30_07765, A0A0R0D5K9)
  (S)-2,3,4,5-tetrahydrodipicolinate + succinyl-CoA + H2O = (S)-2-succinylamino-6-oxoheptanedioate + CoA [RHEA:17325]
Step 3 of 3: succinyl-diaminopimelate desuccinylase (EC 3.5.1.18). Genes: dapE (ABB30_07775, A0A0R0D5G5)
  N-succinyl-(2S,6S)-2,6-diaminopimelate + H2O = (2S,6S)-2,6-diaminopimelate + succinate [RHEA:22608]

Sub-pathway: DL-2,6-diaminopimelate from LL-2,6-diaminopimelate
Step 1 of 1: diaminopimelate epimerase (EC 5.1.1.7). Genes: dapF (ABB30_04185, A0A0R0DKZ0)
  (2S,6S)-2,6-diaminopimelate = meso-2,6-diaminopimelate [RHEA:15393]

Not placed at a step:
Other members. Genes: ABB30_07335 (A0A0R0DF27)
